# Ribosome biogenesis in eukaryotes - Pseudomonas wenzhouensis
KEGG pathway pwz03008
Organism: Pseudomonas wenzhouensis (Prokaryotes > Bacteria > other Gammaproteobacteria > Pseudomonas)
Projected from a reference pathway through KEGG orthologs, so not all of it need apply to this organism.
Class: Genetic Information Processing > Translation

[Genes]
* rnc (J7655_14320): ribonuclease III [K03685; EC 3.1.26.3]
* orn (J7655_03155): oligoribonuclease [K13288; EC 3.1.-.-]
* J7655_03885: serine protein kinase RIO [K07178; EC 2.7.11.1]
